EMBL GEMs Polaribacter vadi LPB0003: Inorganic Ion Transport and Metabolism
Organism: Polaribacter vadi LPB0003
23 reactions and 12 genes.
The model file names no subsystems; reactions are grouped by the subsystem or pathway that their identifiers have in BiGG, VMH, KEGG or MetaCyc, so a group may be only a fragment of its pathway.

1. Arsenate reductase (ASR), EC 1.20.4.1
   Arsenate + 2 Reduced glutathione -> Arsenite + Oxidized glutathione + H2O  (cytosol)
   Genes: WP_065318183.1

2. Calcium / sodium antiporter (1:1) (CAt6pp)
   Calcium [cytosol] + Sodium [periplasm] <-> Sodium [cytosol] + Calcium [periplasm]
   Genes: WP_065318744.1

3. Cadmium (+2) transport in via permease (no H+) (CD2tpp)
   Cadmium [periplasm] -> Cadmium [cytosol]
   Genes: WP_065320089.1

4. Chloride transport out via proton antiport (2:1) (periplasm) (CLt3_2pp)
   H+ [cytosol] + 2 Chloride [periplasm] -> 2 Chloride [cytosol] + H+ [periplasm]
   Genes: WP_083187255.1

5. Cobalt transport in via permease (no H+) (COBALT2tpp)
   Co2+ [periplasm] -> Co2+ [cytosol]
   Genes: WP_065320089.1

6. Copper transport in via permease (no H+) (CU2tpp)
   Cu2+ [periplasm] -> Cu2+ [cytosol]
   Genes: WP_065320089.1

7. FMNH2-dependent monooxygenase (methanesulfonate) (FDMO2), EC 1.14.14.5
   Reduced FMN + Methanesulfonate + O2 -> Formaldehyde + FMN + H+ + H2O + Sulfite  (cytosol)

8. Iron (II) transport via ABC system (periplasm) (FE2abcpp)
   ATP [cytosol] + H2O [cytosol] + Fe2+ [periplasm] -> ADP [cytosol] + Fe2+ [cytosol] + H+ [cytosol] + Phosphate [cytosol]
   Genes: WP_065317700.1

9. Iron (+2) transport in via permease (no H+) (FE2tpp)
   Fe2+ [periplasm] -> Fe2+ [cytosol]
   Genes: WP_065320089.1

10. Iron (III) transport via ABC system (periplasm to cytoplasm) (FE3abcpp), EC 3.6.3.30
   ATP [cytosol] + H2O [cytosol] + Fe3+ [periplasm] -> ADP [cytosol] + Fe3+ [cytosol] + H+ [cytosol] + Phosphate [cytosol]

11. Manganese transport in via permease (no H+) (MN2tpp)
   Mn2+ [periplasm] -> Mn2+ [cytosol]
   Genes: WP_065320089.1

12. Sodium transport out via proton antiport (cytoplasm to periplasm) (NAt3pp)
   Sodium [cytosol] + H+ [periplasm] -> H+ [cytosol] + Sodium [periplasm]
   Genes: WP_065317962.1 or WP_065318085.1 or WP_065319275.1

13. Ammonia reversible transport (periplasm) (NH4tpp)
   Ammonium [periplasm] <-> Ammonium [cytosol]
   Genes: none (spontaneous)

14. NO transport (diffusion) (NOtpp)
   Nitric oxide [periplasm] <-> Nitric oxide [cytosol]
   Genes: none (spontaneous)

15. Salmochelin S4 Fe III transport via ABC system periplasm (SALCHS4FEabcpp)
   ATP [cytosol] + H2O [cytosol] + Salmochelin-S4-Fe-III [periplasm] -> ADP [cytosol] + H+ [cytosol] + Phosphate [cytosol] + Salmochelin-S4-Fe-III [cytosol]

16. Salmochelin S4 Fe III reduction Fe III unloading (SALCHS4FER3)
   Reduced riboflavin + 2 Salmochelin-S4-Fe-III -> 2 Fe2+ + 2 H+ + Riboflavin + 2 Salmochelin-S4  (cytosol)

17. Salmochelin S4 transport secretion periplasm (SALCHS4tex)
   H+ [periplasm] + Salmochelin-S4 [periplasm] -> H+ [cytosol] + Salmochelin-S4 [extracellular space]

18. Sulfate transport in via proton symport (periplasm to cytoplasm) (SO4t2pp)
   H+ [periplasm] + Sulfate [periplasm] -> H+ [cytosol] + Sulfate [cytosol]

19. Thiosulfate transport via ABC system (periplasm) (TSULabcpp), EC 3.6.3.25
   ATP [cytosol] + H2O [cytosol] + Thiosulfate [periplasm] -> ADP [cytosol] + H+ [cytosol] + Phosphate [cytosol] + Thiosulfate [cytosol]

20. Potassium transport in via proton symport (periplasm) (Kt2pp)
   H+ [periplasm] + Potassium [periplasm] -> H+ [cytosol] + Potassium [cytosol]
   Genes: WP_065318938.1 or WP_065320258.1 or (WP_065320258.1 and WP_065320259.1)

21. Potassium transport out via proton antiport (periplasm) (Kt3pp)
   Potassium [cytosol] + H+ [periplasm] -> H+ [cytosol] + Potassium [periplasm]
   Genes: WP_065317962.1

22. Zinc (Zn+2) ABC transporter, efflux (periplasm) (ZN2abcpp), EC 3.6.3.5
   ATP [cytosol] + H2O [cytosol] + Zinc [cytosol] -> ADP [cytosol] + H+ [cytosol] + Phosphate [cytosol] + Zinc [periplasm]
   Genes: WP_065320335.1

23. Zinc transport in via permease (no H+) (ZN2tpp)
   Zinc [periplasm] -> Zinc [cytosol]
   Genes: WP_065320089.1